Organism: Leptolinea tardivitalis. Proteins placed by automatic annotation (unreviewed entries).

Sub-pathway: (S)-lactate from pyruvate
Step 1 of 1: L-lactate dehydrogenase (EC 1.1.1.27). Genes: ldh (ADM99_09475, A0A0P6WYL2)
  (S)-lactate + NAD(+) = pyruvate + NADH + H(+) [RHEA:23444]

Pathway: pyruvate fermentation to lactate (fermentation) in Leptolinea tardivitalis.
